Glycine biosynthesis in Hirschia baltica ATCC 49814

Class: Amino-acid biosynthesis. Proteins placed by automatic annotation (unreviewed entries).

Sub-pathway: glycine from L-serine
Step 1 of 1: glycine hydroxymethyltransferase (EC 2.1.2.1). Genes: glyA (Hbal_1373, C6XIX0)
  (6R)-5,10-methylene-5,6,7,8-tetrahydrofolate + glycine + H2O = (6S)-5,6,7,8-tetrahydrofolate + L-serine [RHEA:15481]
